# RNA processing > RNA modification > tRNA methylation > TRM11-TRM112 tRNA guanosine-methyltransferase complex

Organism: Setaria italica
Source: MapMan bin assignment (PLAZA 5.0)

RNA processing > RNA modification > tRNA methylation > TRM11-TRM112 tRNA guanosine-methyltransferase complex > component TRM11 (1):
Seita.1G193700

RNA processing > RNA modification > tRNA methylation > TRM11-TRM112 tRNA guanosine-methyltransferase complex > component TRM112 (1):
- Seita.2G395200

Identifier: 16.5.7.5
Parent bin: RNA processing > RNA modification > tRNA methylation
Child terms with annotated genes: RNA processing > RNA modification > tRNA methylation > TRM11-TRM112 tRNA guanosine-methyltransferase complex > component TRM11 (1); RNA processing > RNA modification > tRNA methylation > TRM11-TRM112 tRNA guanosine-methyltransferase complex > component TRM112 (1)
